# Vesicle trafficking > exocytic trafficking > Exocyst complex > component EXO70

Organism: Triticum aestivum
Source: MapMan bin assignment (PLAZA 5.0)

Genes assigned to this bin (60):
LOC123045249 LOC123045290 LOC123047486 LOC123047487 LOC123053080 LOC123053129 LOC123055279 LOC123055281 LOC123059920 LOC123062144 LOC123062472 LOC123063114 LOC123063122 LOC123070867 LOC123071260 LOC123072029 LOC123072035 LOC123076466 LOC123079260 LOC123079618 LOC123080309 LOC123086521 LOC123086593 LOC123091476 LOC123094616
LOC123096413 LOC123096440 LOC123102935 LOC123106802 LOC123111099 LOC123124537 LOC123124541 LOC123132257 LOC123136305 LOC123136825 LOC123143810 LOC123148714 LOC123150888 LOC123154654 LOC123154787 LOC123156638 LOC123157990 LOC123159983 LOC123163042 LOC123165345 LOC123166014 LOC123166964 LOC123170509 LOC123180019 LOC123182351
LOC123188988 LOC123189036 LOC123191107 LOC123191108 TraesCS2A03G1234100 TraesCS2B03G1408900 TraesCS5A03G0548800 TraesCS5B03G0558500 TraesCS5D03G0512500 TraesCS7D03G0563700

Identifier: 22.5.1.1
Parent bin: Vesicle trafficking > exocytic trafficking > Exocyst complex
